Organism: Roseovarius gaetbuli. Proteins placed by automatic annotation (unreviewed entries).

Sub-pathway: lipid IV(A) from (3R)-3-hydroxytetradecanoyl-[acyl-carrier-protein] and UDP-N-acetyl-alpha-D-glucosamine
Step 2 of 6: UDP-3-O-acyl-N-acetylglucosamine deacetylase (EC 3.5.1.108). Genes: lpxC (ROG8370_01890, A0A1X6Z8N1)
  a UDP-3-O-[(3R)-3-hydroxyacyl]-N-acetyl-alpha-D-glucosamine + H2O = a UDP-3-O-[(3R)-3-hydroxyacyl]-alpha-D-glucosamine + acetate [RHEA:67816]
Step 6 of 6: tetraacyldisaccharide 4'-kinase (EC 2.7.1.130). Genes: lpxK (ROG8370_02920, A0A1X6ZWR8)
  a lipid A disaccharide + ATP = a lipid IVA + ADP + H(+) [RHEA:67840]

Pathway: lipid IV(A) biosynthesis (glycolipid biosynthesis) in Roseovarius gaetbuli.
